# Aradu.E9V4C targets

Organism: Arachis duranensis
Source: PlantRegMap
Method: promoter motif matches that lie in conserved elements or pass the FunTFBS conservation filter

Targets with a functional binding site (FunTFBS) (6):
Aradu.8ED3J, Aradu.TIU03, Aradu.QCB6Z, Aradu.TVJ0J, Aradu.G4UVK, Aradu.DE7H6

Targets with a motif in a conserved element (66):
Aradu.0D9UK, Aradu.0Y2W5, Aradu.1V9BS, Aradu.23DFM, Aradu.346IW, Aradu.39D76, Aradu.39HJQ, Aradu.3E4UZ, Aradu.3H966, Aradu.3N314, Aradu.3SM7F, Aradu.3Y26A, Aradu.45Q1G, Aradu.54E1H, Aradu.5U2F4, Aradu.672VX, Aradu.6FP0C, Aradu.6Y8G9, Aradu.7946Q, Aradu.7NI0J, Aradu.8247R, Aradu.8R1CN, Aradu.8Y6WE, Aradu.93CE1, Aradu.9CA80,
Aradu.9CV6N, Aradu.BG4DW, Aradu.C8AKW, Aradu.CAM8W, Aradu.F6BQP, Aradu.G2IGS, Aradu.GE3P8, Aradu.GR5W9, Aradu.GZ5P7, Aradu.H02TL, Aradu.H15D7, Aradu.H7Q6X, Aradu.HH6D7, Aradu.I2JCI, Aradu.IQ5U2, Aradu.J1J6L, Aradu.J36YA, Aradu.KI4TB, Aradu.KM3QT, Aradu.KTQ4K, Aradu.M1KTG, Aradu.PD4CT, Aradu.Q2VZ9, Aradu.R3DJ0, Aradu.UDC1Q,
Aradu.VB21H, Aradu.VFL1P, Aradu.VK3QU, Aradu.W58FE, Aradu.W9VCT, Aradu.X7LBF, Aradu.X8E8R, Aradu.XSV74, Aradu.XX9XI, Aradu.Y5Z1I, Aradu.Y8PPD, Aradu.YK2KM, Aradu.YVE0S, Aradu.YXZ49, Aradu.YZ9KD, Aradu.Z12ET
